Nucleotide metabolism > purines > ribonucleotide (RN) anabolism > aminoimidazole RN carboxylase
Schrenkiella parvula, MapMan bin assignment (PLAZA 5.0)

Identifier: 6.1.1.6
Parent bin: Nucleotide metabolism > purines > ribonucleotide (RN) anabolism

Genes assigned to this bin (1):
- Sp4g20070
